Coenzyme metabolism > NAD/NADP biosynthesis > de-novo pathway > aspartate oxidase
Chenopodium quinoa, MapMan bin assignment (PLAZA 5.0)

Identifier: 7.9.1.1
Parent bin: Coenzyme metabolism > NAD/NADP biosynthesis > de-novo pathway

Genes assigned to this bin (3):
- AUR62036486
- AUR62038367
- LOC110700051 (L-aspartate oxidase, chloroplastic-like)
